Organism: Paramuricea clavata. Proteins placed by automatic annotation (unreviewed entries).

Sub-pathway: N-acetyl-alpha-D-glucosamine 1-phosphate from alpha-D-glucosamine 6-phosphate (route I)
Step 1 of 2: glucosamine-phosphate N-acetyltransferase (EC 2.3.1.4). Genes: PACLA_8A012609 (A0A7D9D9P2)
  D-glucosamine 6-phosphate + acetyl-CoA = N-acetyl-D-glucosamine 6-phosphate + CoA + H(+) [RHEA:10292]
Step 2 of 2: phosphoacetylglucosamine mutase (EC 5.4.2.3). Genes: PACLA_8A048550 (A0A6S7G7C4)
  N-acetyl-alpha-D-glucosamine 1-phosphate = N-acetyl-D-glucosamine 6-phosphate [RHEA:23804]

Pathway: UDP-N-acetyl-alpha-D-glucosamine biosynthesis (nucleotide-sugar biosynthesis) in Paramuricea clavata.
